Molybdopterin biosynthesis in Kribbella albertanoniae

Class: Cofactor biosynthesis. Proteins placed by automatic annotation (unreviewed entries).

Member: molybdopterin molybdotransferase (EC 2.10.1.1). Genes: E1261_38190 (A0A4R4P3D3), E1261_14435 (A0A4R4Q4P8)
  adenylyl-molybdopterin + molybdate = Mo-molybdopterin + AMP + H(+) [RHEA:35047]
Member: GTP 3',8-cyclase (EC 4.1.99.22). Genes: moaA (E1261_17520, A0A4R4Q1Y5)
  GTP + AH2 + S-adenosyl-L-methionine = (8S)-3',8-cyclo-7,8-dihydroguanosine 5'-triphosphate + 5'-deoxyadenosine + L-methionine + A + H(+) [RHEA:49576]
Member: cyclic pyranopterin monophosphate synthase (EC 4.6.1.17). Genes: moaC (E1261_14440, A0A4V2XRI8)
  (8S)-3',8-cyclo-7,8-dihydroguanosine 5'-triphosphate = cyclic pyranopterin phosphate + diphosphate [RHEA:49580]
Other members. Genes: E1261_14445 (A0A4R4Q4K9)
